Organism: Diaphorina citri. Proteins placed by automatic annotation (unreviewed entries).

Sub-pathway: glutathione from L-cysteine and L-glutamate
Step 1 of 2: glutamate--cysteine ligase (EC 6.3.2.2). Genes: LOC103516294 (A0A1S4EJX3)
  L-cysteine + L-glutamate + ATP = gamma-L-glutamyl-L-cysteine + ADP + phosphate + H(+) [RHEA:13285]

Not placed at a step:
Other members. Genes: LOC103518298 (A0A1S4EM78)

Pathway: glutathione biosynthesis (sulfur metabolism) in Diaphorina citri.
